A KEGG organism pathway
Organism: Actinobacillus suis ATCC 33415 (Prokaryotes > Bacteria > other Gammaproteobacteria > Actinobacillus)
Projected from a reference pathway through KEGG orthologs, so not all of it need apply to this organism.

[Reactions]
L-Aspartate => 4-Phospho-L-aspartate. ATP + L-Aspartate <=> ADP + 4-Phospho-L-aspartate (R00480, EC 2.7.2.4). Catalysed by aspartate kinase: ASU1_03260; bifunctional aspartokinase / homoserine dehydrogenase 1: thrA (ASU1_01295).
Sulfate => Adenylyl sulfate. ATP + Sulfate <=> Diphosphate + Adenylyl sulfate (R00529, EC 2.7.7.4). Catalysed by sulfate adenylyltransferase subunit 1: ASU1_07685; sulfate adenylyltransferase subunit 2: ASU1_07690.
Pyruvate + L-Aspartate 4-semialdehyde => (2S,4S)-4-Hydroxy-2,3,4,5-tetrahydrodipicolinate. L-Aspartate 4-semialdehyde + Pyruvate <=> (2S,4S)-4-Hydroxy-2,3,4,5-tetrahydrodipicolinate + H2O (R10147, EC 4.3.3.7). Catalysed by 4-hydroxy-tetrahydrodipicolinate synthase: ASU1_02170.
(2S,4S)-4-Hydroxy-2,3,4,5-tetrahydrodipicolinate => 2,3,4,5-Tetrahydrodipicolinate. 2,3,4,5-Tetrahydrodipicolinate + NAD+ + H2O <=> (2S,4S)-4-Hydroxy-2,3,4,5-tetrahydrodipicolinate + NADH + H+ (R04198, EC 1.17.1.8). Catalysed by 4-hydroxy-tetrahydrodipicolinate reductase: ASU1_03365.
(2S,4S)-4-Hydroxy-2,3,4,5-tetrahydrodipicolinate => 2,3,4,5-Tetrahydrodipicolinate. 2,3,4,5-Tetrahydrodipicolinate + NADP+ + H2O <=> (2S,4S)-4-Hydroxy-2,3,4,5-tetrahydrodipicolinate + NADPH + H+ (R04199, EC 1.17.1.8). Catalysed by 4-hydroxy-tetrahydrodipicolinate reductase: ASU1_03365.

[Other genes on the map]
ASU1_00025: aspartate-semialdehyde dehydrogenase [K00133; EC 1.2.1.11]

This pathway is Monobactam biosynthesis - Actinobacillus suis ATCC 33415.
KEGG pathway ass00261
Class: Metabolism > Biosynthesis of other secondary metabolites
